One subsystem of EMBL GEMs Caballeronia glathei DSM 50014, a genome-scale metabolic model of Caballeronia glathei DSM 50014: 6 reactions and 6 genes.
The model file names no subsystems; reactions are grouped by the subsystem or pathway that their identifiers have in BiGG, VMH, KEGG or MetaCyc, so a group may be only a fragment of its pathway.

- 2 Fe3+ [extracellular space] + Ubiquinol [cytosol] → 2 Fe2+ [extracellular space] + 2 H+ [extracellular space] + Ubiquinone [cytosol]. Quinon:iron(III) oxidoreductase, no gene assigned.
- Flavin adenine dinucleotide reduced + 2 Nicotinamide adenine dinucleotide + Ferredoxin (reduced form 4:2) ⇌ Flavin adenine dinucleotide oxidized + 2 Nicotinamide adenine dinucleotide - reduced + Ferredoxin (oxidized form 4:2) in the cytosol. NAD:FAD oxidoreductase, encoded by WP_035937778.1 and WP_035937780.1.
- 3 H+ [cytosol] + Nicotinamide adenine dinucleotide - reduced [cytosol] + Ubiquinone [cytosol] → Nicotinamide adenine dinucleotide [cytosol] + 2 H+ [extracellular space] + Ubiquinol [cytosol]. NADH dehydrogenase, encoded by WP_035924616.1.
- Ferrocytochrome c C42H53FeN8O6S2 + Ferricytochrome c ⇌ Ferricytochrome b + Ferrocytochrome C in the cytosol. Cytochrome b Cytochrome c electron transfer, encoded by WP_051672396.1.
- Menaquinol 8 [cytosol] + 2 Ferricytochrome b [cytosol] → Menaquinone 8 [cytosol] + 2 H+ [periplasm] + 2 Ferrocytochrome c C42H53FeN8O6S2 [cytosol]. Cytochrome b Menaquinone oxidoreductase, encoded by WP_035941452.1.
- Flavin adenine dinucleotide reduced + Menaquinone 8 → Flavin adenine dinucleotide oxidized + Menaquinol 8 in the cytosol. Menaquinone:FAD oxidoreductase, encoded by WP_035929027.1 and WP_035937778.1 and WP_035937780.1.

Subsystem: Energy Metabolism